Organism: Bacteroides salyersiae CL02T12C01. Proteins placed by automatic annotation (unreviewed entries).

Sub-pathway: phenylpyruvate from prephenate
Step 1 of 1: prephenate dehydratase (EC 4.2.1.51). Genes: HMPREF1071_04123 (I9HAE5)
  prephenate + H(+) = 3-phenylpyruvate + CO2 + H2O [RHEA:21648]

Pathway: L-phenylalanine biosynthesis (amino-acid biosynthesis) in Bacteroides salyersiae CL02T12C01.
